Organism: Methylocystis parvus. Proteins placed by automatic annotation (unreviewed entries).

Sub-pathway: isopentenyl diphosphate from 1-deoxy-D-xylulose 5-phosphate
Step 1 of 6: 1-deoxy-D-xylulose-5-phosphate reductoisomerase (EC 1.1.1.267). Genes: dxr (F7D14_00440, A0A6B8LXE2)
  2-C-methyl-D-erythritol 4-phosphate + NADP(+) = 1-deoxy-D-xylulose 5-phosphate + NADPH + H(+) [RHEA:13717]
Step 3 of 6: 4-(cytidine 5'-diphospho)-2-C-methyl-D-erythritol kinase (EC 2.7.1.148). Genes: ispE (F7D14_17760, A0A6B8MC17)
  4-CDP-2-C-methyl-D-erythritol + ATP = 4-CDP-2-C-methyl-D-erythritol 2-phosphate + ADP + H(+) [RHEA:18437]
Step 4 of 6: 2-C-methyl-D-erythritol 2,4-cyclodiphosphate synthase (EC 4.6.1.12); 2-C-methyl-D-erythritol 4-phosphate cytidylyltransferase (EC 2.7.7.60). Genes: ispDF (F7D14_15650, A0A6B8M8P9)
  4-CDP-2-C-methyl-D-erythritol 2-phosphate = 2-C-methyl-D-erythritol 2,4-cyclic diphosphate + CMP [RHEA:23864]
  2-C-methyl-D-erythritol 4-phosphate + CTP + H(+) = 4-CDP-2-C-methyl-D-erythritol + diphosphate [RHEA:13429]
Step 5 of 6: (E)-4-hydroxy-3-methylbut-2-enyl-diphosphate synthase (flavodoxin) (EC 1.17.7.3). Genes: ispG (F7D14_06445, A0A6B8M4U1)
  (2E)-4-hydroxy-3-methylbut-2-enyl diphosphate + oxidized [flavodoxin] + H2O + 2 H(+) = 2-C-methyl-D-erythritol 2,4-cyclic diphosphate + reduced [flavodoxin] [RHEA:43604]
Step 6 of 6: 4-hydroxy-3-methylbut-2-enyl diphosphate reductase (EC 1.17.7.4). Genes: ispH (F7D14_12475, A0A6B8M0B4)
  isopentenyl diphosphate + 2 oxidized [2Fe-2S]-[ferredoxin] + H2O = (2E)-4-hydroxy-3-methylbut-2-enyl diphosphate + 2 reduced [2Fe-2S]-[ferredoxin] + 2 H(+) [RHEA:24488]
  dimethylallyl diphosphate + 2 oxidized [2Fe-2S]-[ferredoxin] + H2O = (2E)-4-hydroxy-3-methylbut-2-enyl diphosphate + 2 reduced [2Fe-2S]-[ferredoxin] + 2 H(+) [RHEA:24825]

Pathway: isopentenyl diphosphate biosynthesis via DXP pathway (isoprenoid biosynthesis) in Methylocystis parvus.
